Pyrimidine metabolism - Candidatus Nitricoxidivorans perseverans
KEGG pathway npv00240
Organism: Candidatus Nitricoxidivorans perseverans (Prokaryotes > Bacteria > Betaproteobacteria > Nitricoxidivorans)
Derived from the reference map by orthology, which does not show that the pathway is active here.
Class: Metabolism > Nucleotide metabolism

## Pyrimidine ribonucleotide biosynthesis, UMP => UDP/UTP,CDP/CTP (module M00052, complete in this genome)
1. UMP <=> UDP. ATP + UMP <=> ADP + UDP (R00158, EC 2.7.4.22). Catalysed by uridylate kinase: pyrH (OHM77_02605).
2. UDP <=> UTP. ATP + UDP <=> ADP + UTP (R00156, EC 2.7.4.6). Catalysed by nucleoside-diphosphate kinase: ndk (OHM77_03980).
3. UTP => CTP. ATP + UTP + Ammonia <=> ADP + Orthophosphate + CTP (R00571, EC 6.3.4.2). Catalysed by CTP synthase: OHM77_03045. Alternatively: ATP + UTP + L-Glutamine + H2O <=> ADP + Orthophosphate + CTP + L-Glutamate (R00573, EC 6.3.4.2). Catalysed by CTP synthase: OHM77_03045.
4. CTP <=> CDP. ATP + CDP <=> ADP + CTP (R00570, EC 2.7.4.6). Catalysed by nucleoside-diphosphate kinase: ndk.

## De novo pyrimidine biosynthesis, glutamine (+ PRPP) => UMP (module M00051, partly present)
1. L-Glutamine => Carbamoyl phosphate. 2 ATP + L-Glutamine + HCO3- + H2O <=> 2 ADP + Orthophosphate + L-Glutamate + Carbamoyl phosphate (R00575, EC 6.3.5.5). Catalysed by carbamoyl-phosphate synthase large subunit: carB (OHM77_13270); carbamoyl-phosphate synthase small subunit: carA (OHM77_13265).
2. Carbamoyl phosphate => N-Carbamoyl-L-aspartate. Carbamoyl phosphate + L-Aspartate <=> Orthophosphate + N-Carbamoyl-L-aspartate (R01397, EC 2.1.3.2). Catalysed by aspartate carbamoyltransferase catalytic subunit: OHM77_07950.
3. N-Carbamoyl-L-aspartate <=> (S)-Dihydroorotate. (S)-Dihydroorotate + H2O <=> N-Carbamoyl-L-aspartate (R01993, EC 3.5.2.3). Catalysed by dihydroorotase: OHM77_07955, pyrC (OHM77_11955).
4. (S)-Dihydroorotate <=> Orotate. (S)-Dihydroorotate + Quinone <=> Orotate + Hydroquinone (R01868, EC 1.3.5.2). Catalysed by dihydroorotate dehydrogenase: OHM77_01420.
5. Orotate + 5-Phospho-alpha-D-ribose 1-diphosphate <=> Orotidine 5'-phosphate. Orotidine 5'-phosphate + Diphosphate <=> Orotate + 5-Phospho-alpha-D-ribose 1-diphosphate (R01870, EC 2.4.2.10). Catalysed by orotate phosphoribosyltransferase: pyrE (OHM77_09610).
6. Orotidine 5'-phosphate => UMP. Orotidine 5'-phosphate <=> UMP + CO2 (R00965, EC 4.1.1.23). Catalysed by orotidine-5'-phosphate decarboxylase: pyrF (OHM77_12685).

## Pyrimidine deoxyribonucleotide biosynthesis, UDP => dTTP (module M00938, partly present)
1. UDP => dUDP. dUDP + Thioredoxin disulfide + H2O <=> Thioredoxin + UDP (R02018, EC 1.17.4.1). Catalysed by ribonucleoside-diphosphate reductase alpha chain: OHM77_04400.
2. dUDP <=> dUTP. ATP + dUDP <=> ADP + dUTP (R02331, EC 2.7.4.6). Catalysed by nucleoside-diphosphate kinase: ndk.
3. dUTP => dUMP. dUTP + H2O <=> dUMP + Diphosphate (R02100, EC 3.6.1.23). Catalysed by dUTP diphosphatase: dut (OHM77_05745).
4. dUMP => dTMP. dUMP + 5,10-Methylenetetrahydrofolate <=> Dihydrofolate + dTMP (R02101, EC 2.1.1.45). Catalysed by thymidylate synthase: OHM77_07360.
5. dTMP => dTDP. ATP + dTMP <=> ADP + dTDP (R02094, EC 2.7.4.9). Catalysed by dTMP kinase: tmk (OHM77_03190).
6. dTDP <=> dTTP. ATP + dTDP <=> ADP + dTTP (R02093, EC 2.7.4.6). Catalysed by nucleoside-diphosphate kinase: ndk.

## Deoxyribonucleotide biosynthesis, ADP/GDP/CDP/UDP => dATP/dGTP/dCTP/dUTP (module M00053, partly present)
1. ADP => dADP. dADP + Thioredoxin disulfide + H2O <=> Thioredoxin + ADP (R02017, EC 1.17.4.1). Catalysed by ribonucleoside-diphosphate reductase alpha chain: OHM77_04400.
2. dADP => dATP. ATP + dADP <=> ADP + dATP (R01137, EC 2.7.4.6). Catalysed by nucleoside-diphosphate kinase: ndk.
3. New starting compound: GDP => dGDP. dGDP + Thioredoxin disulfide + H2O <=> GDP + Thioredoxin (R02019, EC 1.17.4.1). Catalysed by ribonucleoside-diphosphate reductase alpha chain: OHM77_04400.
4. dGDP => dGTP. ATP + dGDP <=> ADP + dGTP (R01857, EC 2.7.4.6). Catalysed by nucleoside-diphosphate kinase: ndk.
5. New starting compound: CDP => dCDP. dCDP + Thioredoxin disulfide + H2O <=> Thioredoxin + CDP (R02024, EC 1.17.4.1). Catalysed by ribonucleoside-diphosphate reductase alpha chain: OHM77_04400.
6. dCDP <=> dCTP. ATP + dCDP <=> ADP + dCTP (R02326, EC 2.7.4.6). Catalysed by nucleoside-diphosphate kinase: ndk.
7. New starting compound: UDP => dUDP. Reaction R02018 (OHM77_04400), as in step 1 of module M00938.
8. dUDP <=> dUTP. Reaction R02331 (ndk), as in step 2 of module M00938.

## Further reactions
* 3-Oxopropanoate => 3-Hydroxypropanoate. 3-Hydroxypropanoate + NADP+ <=> 3-Oxopropanoate + NADPH + H+ (R09289, EC 1.1.1.-). Catalysed by 3-hydroxypropanoate dehydrogenase: OHM77_04730.
* UMP => Uridine. UMP + H2O <=> Uridine + Orthophosphate (R00963, EC 3.1.3.5). Catalysed by 5'/3'-nucleotidase: surE (OHM77_13495).
* Uridine <=> Uracil. Uridine + Orthophosphate <=> Uracil + alpha-D-Ribose 1-phosphate (R01876, EC 2.4.2.2). Catalysed by purine/pyrimidine-nucleoside phosphorylase: OHM77_04980.
* dUMP => dUDP. ATP + dUMP <=> ADP + dUDP (R02098, EC 2.7.4.9). Catalysed by dTMP kinase: tmk.
* dUMP => Deoxyuridine. dUMP + H2O <=> Deoxyuridine + Orthophosphate (R02102, EC 3.1.3.5). Catalysed by 5'/3'-nucleotidase: surE.
* dTMP => Thymidine. dTMP + H2O <=> Thymidine + Orthophosphate (R01569, EC 3.1.3.5). Catalysed by 5'/3'-nucleotidase: surE.
* Thymidine <=> Thymine + 2-Deoxy-D-ribose 1-phosphate. Thymidine + Orthophosphate <=> Thymine + 2-Deoxy-D-ribose 1-phosphate (R01570, EC 2.4.2.2). Catalysed by purine/pyrimidine-nucleoside phosphorylase: OHM77_04980.
* dTTP => dTMP. dTTP + H2O <=> dTMP + Diphosphate (R11323, EC 3.6.1.-). Catalysed by nucleoside triphosphate pyrophosphatase: OHM77_08050.
* UTP => UMP. UTP + H2O <=> UMP + Diphosphate (R00662, EC 3.6.1.-). Catalysed by nucleoside triphosphate pyrophosphatase: OHM77_08050.
* CTP => CMP. CTP + H2O <=> CMP + Diphosphate (R00515, EC 3.6.1.-). Catalysed by nucleoside triphosphate pyrophosphatase: OHM77_08050.
* Cytosine <=> Cytidine. Cytidine + Orthophosphate <=> Cytosine + alpha-D-Ribose 1-phosphate (R02296, EC 2.4.2.2). Catalysed by purine/pyrimidine-nucleoside phosphorylase: OHM77_04980.
* CMP => Cytidine. CMP + H2O <=> Cytidine + Orthophosphate (R00511, EC 3.1.3.5). Catalysed by 5'/3'-nucleotidase: surE.
* dCMP => Deoxycytidine. dCMP + H2O <=> Deoxycytidine + Orthophosphate (R01664, EC 3.1.3.5). Catalysed by 5'/3'-nucleotidase: surE.
* 2'-Deoxy-5-hydroxymethylcytidine-5'-diphosphate => 2'-Deoxy-5-hydroxymethylcytidine-5'-triphosphate. 2'-Deoxy-5-hydroxymethylcytidine-5'-diphosphate + ATP <=> 2'-Deoxy-5-hydroxymethylcytidine-5'-triphosphate + ADP (R00139, EC 2.7.4.6). Catalysed by nucleoside-diphosphate kinase: ndk.
* dCTP => dUTP. dCTP + H2O <=> dUTP + Ammonia (R02325, EC 3.5.4.13). Catalysed by dCTP deaminase: dcd (OHM77_07465).
* 3'-UMP => Uridine. 3'-UMP + H2O <=> Uridine + Orthophosphate (R01877, EC 3.1.3.6). Catalysed by 5'/3'-nucleotidase: surE.
* 3'-CMP => Cytidine. 3'-CMP + H2O <=> Cytidine + Orthophosphate (R02370, EC 3.1.3.6). Catalysed by 5'/3'-nucleotidase: surE.

## Modules complete in this genome
* Pyrimidine ribonucleotide biosynthesis, UMP => UDP/UTP,CDP/CTP (M00052)
